Ubiquinone and other terpenoid-quinone biosynthesis - Microchaete diplosiphon
KEGG pathway mdp00130
Organism: Microchaete diplosiphon (Prokaryotes > Bacteria > Cyanobacteriota > Microchaete)
The steps and any description are KEGG's general ones. This genome's genes are matched to them by orthology.
Only part of this genome's gene assignments is listed here.
Class: Metabolism > Metabolism of cofactors and vitamins

Tocopherol/tocotorienol biosynthesis, homogentisate + phytyl/geranylgeranyl-PP => tocopherol/tocotorienol (module M00112, complete in this genome):
1) Phytyl diphosphate + Homogentisate => 2-Methyl-6-phytylquinol. Phytyl diphosphate + Homogentisate <=> 2-Methyl-6-phytylquinol + Diphosphate + CO2 (R07500, EC 2.5.1.115). Catalysed by homogentisate phytyltransferase / homogentisate geranylgeranyltransferase: ubiA (NIES3275_39280).
2) 2-Methyl-6-phytylquinol => 2,3-Dimethyl-5-phytylquinol. 2-Methyl-6-phytylquinol + S-Adenosyl-L-methionine <=> 2,3-Dimethyl-5-phytylquinol + S-Adenosyl-L-homocysteine (R07501, EC 2.1.1.295). Catalysed by MPBQ/MSBQ methyltransferase: NIES3275_57580.
3) 2,3-Dimethyl-5-phytylquinol <=> gamma-Tocopherol (R07502, EC 5.5.1.24). Catalysed by tocopherol cyclase: NIES3275_56340.
4) gamma-Tocopherol => alpha-Tocopherol. S-Adenosyl-L-methionine + gamma-Tocopherol <=> S-Adenosyl-L-homocysteine + alpha-Tocopherol (R07236, EC 2.1.1.95). Catalysed by tocopherol O-methyltransferase: NIES3275_39270.
5) From the product of step 1: 2-Methyl-6-phytylquinol <=> delta-Tocopherol (R07503, EC 5.5.1.24). Catalysed by tocopherol cyclase: NIES3275_56340.
6) delta-Tocopherol => beta-Tocopherol. delta-Tocopherol + S-Adenosyl-L-methionine <=> beta-Tocopherol + S-Adenosyl-L-homocysteine (R07504, EC 2.1.1.95). Catalysed by tocopherol O-methyltransferase: NIES3275_39270.
7) From the substrate of step 1: Geranylgeranyl diphosphate + Homogentisate => 6-Geranylgeranyl-2-methylbenzene-1,4-diol. Geranylgeranyl diphosphate + Homogentisate <=> Diphosphate + 6-Geranylgeranyl-2-methylbenzene-1,4-diol + CO2 (R10708, EC 2.5.1.116). Catalysed by homogentisate phytyltransferase / homogentisate geranylgeranyltransferase: ubiA.
8) 6-Geranylgeranyl-2-methylbenzene-1,4-diol => 6-Geranylgeranyl-2,3-dimethylbenzene-1,4-diol. S-Adenosyl-L-methionine + 6-Geranylgeranyl-2-methylbenzene-1,4-diol <=> S-Adenosyl-L-homocysteine + 6-Geranylgeranyl-2,3-dimethylbenzene-1,4-diol (R10710, EC 2.1.1.295). Catalysed by MPBQ/MSBQ methyltransferase: NIES3275_57580.
9) 6-Geranylgeranyl-2,3-dimethylbenzene-1,4-diol => gamma-Tocotrienol. gamma-Tocotrienol <=> 6-Geranylgeranyl-2,3-dimethylbenzene-1,4-diol (R10624, EC 5.5.1.24). Catalysed by tocopherol cyclase: NIES3275_56340.
10) gamma-Tocotrienol => alpha-Tocotrienol. S-Adenosyl-L-methionine + gamma-Tocotrienol <=> S-Adenosyl-L-homocysteine + alpha-Tocotrienol (R10491, EC 2.1.1.95). Catalysed by tocopherol O-methyltransferase: NIES3275_39270.
11) From the product of step 7: 6-Geranylgeranyl-2-methylbenzene-1,4-diol => delta-Tocotrienol. delta-Tocotrienol <=> 6-Geranylgeranyl-2-methylbenzene-1,4-diol (R10623, EC 5.5.1.24). Catalysed by tocopherol cyclase: NIES3275_56340.
12) delta-Tocotrienol => beta-Tocotrienol. S-Adenosyl-L-methionine + delta-Tocotrienol <=> S-Adenosyl-L-homocysteine + beta-Tocotrienol (R10492, EC 2.1.1.95). Catalysed by tocopherol O-methyltransferase: NIES3275_39270.

Phylloquinone biosynthesis, chorismate (+ phytyl-PP) => phylloquinol (module M00932, complete in this genome):
1) Chorismate <=> Isochorismate (R01717, EC 5.4.4.2). Catalysed by menaquinone-specific isochorismate synthase: NIES3275_60160.
2) Isochorismate => 2-Succinyl-5-enolpyruvyl-6-hydroxy-3-cyclohexene-1-carboxylate. Isochorismate + 2-Oxoglutarate <=> 2-Succinyl-5-enolpyruvyl-6-hydroxy-3-cyclohexene-1-carboxylate + CO2 (R08165, EC 2.2.1.9). Catalysed by 2-succinyl-5-enolpyruvyl-6-hydroxy-3-cyclohexene-1-carboxylate synthase: NIES3275_59670.
3) 2-Succinyl-5-enolpyruvyl-6-hydroxy-3-cyclohexene-1-carboxylate => (1R,6R)-6-Hydroxy-2-succinylcyclohexa-2,4-diene-1-carboxylate. 2-Succinyl-5-enolpyruvyl-6-hydroxy-3-cyclohexene-1-carboxylate <=> (1R,6R)-6-Hydroxy-2-succinylcyclohexa-2,4-diene-1-carboxylate + Pyruvate (R08166, EC 4.2.99.20). Catalysed by 2-succinyl-6-hydroxy-2,4-cyclohexadiene-1-carboxylate synthase: NIES3275_47080.
4) (1R,6R)-6-Hydroxy-2-succinylcyclohexa-2,4-diene-1-carboxylate => 2-Succinylbenzoate. 2-Succinylbenzoate + H2O <=> (1R,6R)-6-Hydroxy-2-succinylcyclohexa-2,4-diene-1-carboxylate (R04031, EC 4.2.1.113). Catalysed by o-succinylbenzoate synthase: menC (NIES3275_60180).
5) 2-Succinylbenzoate => 2-Succinylbenzoyl-CoA. ATP + 2-Succinylbenzoate + CoA <=> AMP + Diphosphate + 2-Succinylbenzoyl-CoA (R04030, EC 6.2.1.26). Catalysed by o-succinylbenzoate---CoA ligase: NIES3275_60190.
6) 2-Succinylbenzoyl-CoA <=> 1,4-Dihydroxy-2-naphthoyl-CoA. 2-Succinylbenzoyl-CoA <=> 1,4-Dihydroxy-2-naphthoyl-CoA + H2O (R07263, EC 4.1.3.36). Catalysed by naphthoate synthase: NIES3275_59690.
7) 1,4-Dihydroxy-2-naphthoyl-CoA => 1,4-Dihydroxy-2-naphthoate. 1,4-Dihydroxy-2-naphthoyl-CoA + H2O <=> 1,4-Dihydroxy-2-naphthoate + CoA (R07262, EC 3.1.2.28). Catalysed by 1,4-dihydroxy-2-naphthoyl-CoA hydrolase: NIES3275_60200.
8) 1,4-Dihydroxy-2-naphthoate => 2-Carboxy-1,4-naphthoquinone. Reaction R12254.
9) 2-Carboxy-1,4-naphthoquinone + Phytyl diphosphate => 2-Phytyl-1,4-naphthoquinone. Phytyl diphosphate + 2-Carboxy-1,4-naphthoquinone <=> 2-Phytyl-1,4-naphthoquinone + Diphosphate + CO2 (R12255, EC 2.5.1.130). Catalysed by 2-carboxy-1,4-naphthoquinone phytyltransferase: NIES3275_60170.
10) 2-Phytyl-1,4-naphthoquinone => Demethylphylloquinol. 2-Phytyl-1,4-naphthoquinone + NADPH + H+ <=> Demethylphylloquinol + NADP+ (R11061, EC 1.6.5.12). Catalysed by demethylphylloquinone reductase: NIES3275_61010.
11) Demethylphylloquinol => Phylloquinol. Demethylphylloquinol + S-Adenosyl-L-methionine <=> Phylloquinol + S-Adenosyl-L-homocysteine (R04994, EC 2.1.1.329). Catalysed by demethylphylloquinol methyltransferase: ubiE (NIES3275_44950).

Further reactions:
- 4-Hydroxybenzoate + all-trans-Polyprenyl diphosphate => 4-Hydroxy-3-polyprenylbenzoate. all-trans-Polyprenyl diphosphate + 4-Hydroxybenzoate <=> 4-Hydroxy-3-polyprenylbenzoate + Diphosphate (R05000, EC 2.5.1.39). Catalysed by 4-hydroxybenzoate polyprenyltransferase: NIES3275_62020.
- Chorismate <=> 4-Hydroxybenzoate. 4-Hydroxybenzoate + Pyruvate <=> Chorismate (R01302, EC 4.1.3.40). Catalysed by chorismate lyase: NIES3275_05340.
- 4-Hydroxy-3-polyprenylbenzoate => 2-Polyprenylphenol. 2-Polyprenylphenol + CO2 <=> 4-Hydroxy-3-polyprenylbenzoate (R04985, EC 4.1.1.98). Catalysed by 4-hydroxy-3-polyprenylbenzoate decarboxylase: NIES3275_34790; flavin prenyltransferase: NIES3275_64130.
- 2-Polyprenyl-6-methoxyphenol => 2-Methoxy-6-all-trans-polyprenyl-1,4-benzoquinol. 2-Polyprenyl-6-methoxyphenol + Oxygen <=> 2-Methoxy-6-all-trans-polyprenyl-1,4-benzoquinol + H2O (R12658, EC 1.14.13.-). Catalysed by 2-octaprenyl-6-methoxyphenol hydroxylase: NIES3275_36070.
- 2-Methyl-6-solanyl-1,4-benzoquinol => Plastoquinol-9. S-Adenosyl-L-methionine + 2-Methyl-6-solanyl-1,4-benzoquinol <=> S-Adenosyl-L-homocysteine + Plastoquinol-9 (R10709, EC 2.1.1.295). Catalysed by MPBQ/MSBQ methyltransferase: NIES3275_57580.
- 3-(4-Hydroxyphenyl)pyruvate => Homogentisate. 3-(4-Hydroxyphenyl)pyruvate + Oxygen <=> Homogentisate + CO2 (R02521, EC 1.13.11.27). Catalysed by 4-hydroxyphenylpyruvate dioxygenase: NIES3275_31210.
- 2-Polyprenyl-6-methoxyphenol + Oxygen <=> 2-Polyprenyl-6-methoxy-1,4-benzoquinone + H2O (R08773, EC 1.14.13.-). Catalysed by 2-octaprenyl-6-methoxyphenol hydroxylase: NIES3275_36070.

Modules complete in this genome:
- Tocopherol/tocotorienol biosynthesis, homogentisate + phytyl/geranylgeranyl-PP => tocopherol/tocotorienol (M00112)
- Phylloquinone biosynthesis, chorismate (+ phytyl-PP) => phylloquinol (M00932)
